1,4-dihydroxy-2-naphthoate biosynthesis in Pullulanibacillus camelliae

Class: Quinol/quinone metabolism. Proteins placed by automatic annotation (unreviewed entries).

Sub-pathway: 1,4-dihydroxy-2-naphthoate from chorismate
Step 2 of 7: 2-succinyl-5-enolpyruvyl-6-hydroxy-3-cyclohexene-1-carboxylic-acid synthase (EC 2.2.1.9). Genes: menD (GCM10011391_30920, A0A8J3DYJ6)
  isochorismate + 2-oxoglutarate + H(+) = 5-enolpyruvoyl-6-hydroxy-2-succinyl-cyclohex-3-ene-1-carboxylate + CO2 [RHEA:25593]
Step 3 of 7: 2-succinyl-6-hydroxy-2,4-cyclohexadiene-1-carboxylate synthase (EC 4.2.99.20). Genes: menH (GCM10011391_30930, A0A8J3E027)
  5-enolpyruvoyl-6-hydroxy-2-succinyl-cyclohex-3-ene-1-carboxylate = (1R,6R)-6-hydroxy-2-succinyl-cyclohexa-2,4-diene-1-carboxylate + pyruvate [RHEA:25597]
Step 4 of 7: o-succinylbenzoate synthase (EC 4.2.1.113). Genes: menC (GCM10011391_08290, A0A8J2VJD6)
  (1R,6R)-6-hydroxy-2-succinyl-cyclohexa-2,4-diene-1-carboxylate = 2-succinylbenzoate + H2O [RHEA:10196]
Step 5 of 7: o-succinylbenzoate--CoA ligase (EC 6.2.1.26). Genes: menE (GCM10011391_30950, A0A8J2YL30)
  2-succinylbenzoate + ATP + CoA = 2-succinylbenzoyl-CoA + AMP + diphosphate [RHEA:17009]
Step 6 of 7: 1,4-dihydroxy-2-naphthoyl-CoA synthase (EC 4.1.3.36). Genes: menB (GCM10011391_30940, A0A8J3DYJ0)
  2-succinylbenzoyl-CoA + H(+) = 1,4-dihydroxy-2-naphthoyl-CoA + H2O [RHEA:26562]
